L-lysine degradation via saccharopine pathway in Chelatococcus asaccharovorans

Class: Amino-acid degradation. Proteins placed by automatic annotation (unreviewed entries).

Sub-pathway: glutaryl-CoA from L-lysine
Step 6 of 6: dihydrolipoyllysine-residue succinyltransferase (EC 2.3.1.61). Genes: C7450_105386 (A0A2V3U7F9)
  N(6)-[(R)-dihydrolipoyl]-L-lysyl-[protein] + succinyl-CoA = N(6)-[(R)-S(8)-succinyldihydrolipoyl]-L-lysyl-[protein] + CoA [RHEA:15213]
